# Tropane, piperidine and pyridine alkaloid biosynthesis - Nesoenas mayeri (pink pigeon)
KEGG pathway nmay00960
Organism: Nesoenas mayeri (pink pigeon)
The steps and any description are KEGG's general ones. This genome's genes are matched to them by orthology.
Only part of this genome's gene assignments is listed here.
Class: Metabolism > Biosynthesis of other secondary metabolites

Reactions
  L-Phenylalanine <=> Phenylpyruvate. L-Phenylalanine + 2-Oxoglutarate <=> Phenylpyruvate + L-Glutamate (R00694, EC 2.6.1.1, 2.6.1.5). Catalysed by tyrosine aminotransferase: TAT (308044980); aspartate aminotransferase, mitochondrial: GOT2 (308045176).
